AGORA2 Enterococcus gallinarum ERR2221347: Purine synthesis
Organism: Enterococcus gallinarum ERR2221347
11 reactions and 12 genes.

reaction | equation | compartment | EC | gene rule | PMID
adenylsuccinate lyase | N6-(1,2-Dicarboxyethyl)-AMP ⇌ AMP + Fumarate | cytosol | 4.3.2.2 | ERR2221347.contigs.RAST.CDS.1198 | -
adenylosuccinate lyase | (S)-2-[5-Amino-1-(5-phospho-D-ribosyl)imidazole-4-carboxamido]succinate ⇌ 5-Amino-1-(5-Phospho-D-ribosyl)imidazole-4-carboxamide + Fumarate | cytosol | 4.3.2.2 | ERR2221347.contigs.RAST.CDS.1198 | -
Phosphoribosylaminoimidazolecarboxamide Formyltransferase | 10-Formyltetrahydrofolate + 5-Amino-1-(5-Phospho-D-ribosyl)imidazole-4-carboxamide ⇌ 5-Formamido-1-(5-phospho-D-ribosyl)imidazole-4-carboxamide + 5,6,7,8-Tetrahydrofolate | cytosol | 2.1.2.3 | ERR2221347.contigs.RAST.CDS.1187 and ERR2221347.contigs.RAST.CDS.1187 | -
IMP Cyclohydrolase | H2O + IMP ⇌ 5-Formamido-1-(5-phospho-D-ribosyl)imidazole-4-carboxamide | cytosol | 2.1.2.3, 3.5.4.10 | ERR2221347.contigs.RAST.CDS.1187 and ERR2221347.contigs.RAST.CDS.1187 | -
Glutamine Phosphoribosyldiphosphate Amidotransferase | L-glutamine + H2O + 5-Phospho-alpha-D-ribose 1-diphosphate → L-glutamate + Diphosphate + 5-Phospho-beta-D-ribosylamine | cytosol | 2.4.2.14 | ERR2221347.contigs.RAST.CDS.1190 | -
phosphoribosylglycinamide synthetase | ATP + Glycine + 5-Phospho-beta-D-ribosylamine → ADP + N1-(5-Phospho-D-ribosyl)glycinamide + H+ + phosphate | cytosol | 6.3.4.13 | ERR2221347.contigs.RAST.CDS.1186 | -
phosphoribosylglycinamide formyltransferase, irreversible | 10-Formyltetrahydrofolate + N1-(5-Phospho-D-ribosyl)glycinamide → N2-Formyl-N1-(5-phospho-D-ribosyl)glycinamide + H+ + 5,6,7,8-Tetrahydrofolate | cytosol | 2.1.2.2 | ERR2221347.contigs.RAST.CDS.1188 | -
Phosphoribosylformylglycinamidine Synthase | ATP + N2-Formyl-N1-(5-phospho-D-ribosyl)glycinamide + L-glutamine + H2O → ADP + 2-(Formamido)-N1-(5-phospho-D-ribosyl)acetamidine + L-glutamate + H+ + phosphate | cytosol | 6.3.5.3 | ERR2221347.contigs.RAST.CDS.1192 and ERR2221347.contigs.RAST.CDS.1191 and ERR2221347.contigs.RAST.CDS.1193 | -
phosphoribosylaminoimidazole synthase | ATP + 2-(Formamido)-N1-(5-phospho-D-ribosyl)acetamidine → ADP + 5-amino-1-(5-phospho-D-ribosyl)imidazole + 2 H+ + phosphate | cytosol | 6.3.3.1 | ERR2221347.contigs.RAST.CDS.1189 | -
Phosphoribosylaminoimidazole carboxylase | 5-amino-1-(5-phospho-D-ribosyl)imidazole + ATP + Bicarbonate → 5-amino-1-(5-phospho-D-ribosyl)imidazole-4-carboxylate + ADP + H+ + phosphate | cytosol | 4.1.1.21 | ERR2221347.contigs.RAST.CDS.1200 and ERR2221347.contigs.RAST.CDS.1199 | -
phosphoribosylaminoimidazolesuccinocarboxamide synthase | 5-amino-1-(5-phospho-D-ribosyl)imidazole-4-carboxylate + L-aspartate + ATP → (S)-2-[5-Amino-1-(5-phospho-D-ribosyl)imidazole-4-carboxamido]succinate + ADP + H+ + phosphate | cytosol | 6.3.2.6 | ERR2221347.contigs.RAST.CDS.1194 | -